Organism: Vreelandella subglaciescola. Proteins placed by automatic annotation (unreviewed entries).

Member: 3-deoxy-8-phosphooctulonate synthase (EC 2.5.1.55). Genes: kdsA (SAMN05878437_2533, A0A1M7I4F8)
  D-arabinose 5-phosphate + phosphoenolpyruvate + H2O = 3-deoxy-alpha-D-manno-2-octulosonate-8-phosphate + phosphate [RHEA:14053]
Member: Kdo2-lipid IVA acyltransferase (EC 2.3.1.241). Genes: lpxL (SAMN05878437_1197, A0A1M7G0G6)
  an alpha-Kdo-(2->4)-alpha-Kdo-(2->6)-lipid IVA + a fatty acyl-[ACP] = an alpha-Kdo-(2->4)-alpha-Kdo-(2->6)-(acyl)-lipid IVA + holo-[ACP] [RHEA:69396]

Pathway: lipopolysaccharide biosynthesis (bacterial outer membrane biogenesis) in Vreelandella subglaciescola.
